Organism: Herbaspirillum seropedicae SmR1. Proteins placed by automatic annotation (unreviewed entries).

Member: preQ1 synthase (EC 1.7.1.13). Genes: queF (Hsero_3909, D8IS39)
  7-aminomethyl-7-carbaguanine + 2 NADP(+) = 7-cyano-7-carbaguanine + 2 NADPH + 3 H(+) [RHEA:13409]
Member: tRNA-guanosine(34) preQ1 transglycosylase (EC 2.4.2.29). Genes: tgt (Hsero_1229, D8INS5)
  7-aminomethyl-7-carbaguanine + guanosine(34) in tRNA = 7-aminomethyl-7-carbaguanosine(34) in tRNA + guanine [RHEA:24104]
Member: S-adenosylmethionine:tRNA ribosyltransferase-isomerase (EC 2.4.99.17). Genes: tsaA (Hsero_1228, D8INS4)
  7-aminomethyl-7-carbaguanosine(34) in tRNA + S-adenosyl-L-methionine = epoxyqueuosine(34) in tRNA + adenine + L-methionine + 2 H(+) [RHEA:32155]
Member: epoxyqueuosine reductase (EC 1.17.99.6). Genes: fdx (Hsero_0840, D8J021)
  epoxyqueuosine(34) in tRNA + AH2 = queuosine(34) in tRNA + A + H2O [RHEA:32159]

Pathway: tRNA-queuosine biosynthesis (trna modification) in Herbaspirillum seropedicae SmR1.
